A KEGG organism pathway
Organism: Coriobacterium glomerans (Prokaryotes > Bacteria > Actinomycetota > Coriobacterium)
Projected from a reference pathway through KEGG orthologs, so not all of it need apply to this organism.

[Reactions]
- UDP-N-acetyl-alpha-D-glucosamine => UDP-N-acetyl-3-(1-carboxyvinyl)-D-glucosamine. Phosphoenolpyruvate + UDP-N-acetyl-alpha-D-glucosamine <=> UDP-N-acetyl-3-(1-carboxyvinyl)-D-glucosamine + Orthophosphate (R00660, EC 2.5.1.7). Catalysed by UDP-N-acetylglucosamine 1-carboxyvinyltransferase: Corgl_0192.
- UDP-N-acetyl-3-(1-carboxyvinyl)-D-glucosamine => UDP-N-acetylmuramate. UDP-N-acetylmuramate + NAD+ <=> UDP-N-acetyl-3-(1-carboxyvinyl)-D-glucosamine + NADH + H+ (R03191, EC 1.3.1.98). Catalysed by UDP-N-acetylmuramate dehydrogenase: Corgl_0210, Corgl_0763.
- UDP-N-acetylmuramate => UDP-N-acetylmuramoyl-L-alanine. ATP + UDP-N-acetylmuramate + L-Alanine <=> ADP + Orthophosphate + UDP-N-acetylmuramoyl-L-alanine (R03193, EC 6.3.2.8). Catalysed by UDP-N-acetylmuramate--alanine ligase: Corgl_0762.
- UDP-N-acetylmuramoyl-L-alanine => UDP-N-acetylmuramoyl-L-alanyl-D-glutamate. ATP + UDP-N-acetylmuramoyl-L-alanine + D-Glutamate <=> ADP + Orthophosphate + UDP-N-acetylmuramoyl-L-alanyl-D-glutamate (R02783, EC 6.3.2.9). Catalysed by UDP-N-acetylmuramoylalanine--D-glutamate ligase: Corgl_0759.
- UDP-N-acetylmuramoyl-L-alanyl-D-glutamate => UDP-N-acetylmuramoyl-L-alanyl-gamma-D-glutamyl-L-lysine. ATP + UDP-N-acetylmuramoyl-L-alanyl-D-glutamate + L-Lysine <=> ADP + Orthophosphate + UDP-N-acetylmuramoyl-L-alanyl-gamma-D-glutamyl-L-lysine (R02786, EC 6.3.2.7). Catalysed by UDP-N-acetylmuramoyl-L-alanyl-D-glutamate-L-lysine ligase: Corgl_0162.
- UDP-N-acetylmuramoyl-L-alanyl-gamma-D-glutamyl-L-lysine + D-Alanyl-D-alanine => UDPMurNAc(oyl-L-Ala-D-gamma-Glu-L-Lys-D-Ala-D-Ala). ATP + UDP-N-acetylmuramoyl-L-alanyl-gamma-D-glutamyl-L-lysine + D-Alanyl-D-alanine <=> ADP + Orthophosphate + UDPMurNAc(oyl-L-Ala-D-gamma-Glu-L-Lys-D-Ala-D-Ala) (R04573, EC 6.3.2.10). Catalysed by UDP-N-acetylmuramoyl-tripeptide--D-alanyl-D-alanine ligase: Corgl_0757.
- UDPMurNAc(oyl-L-Ala-D-gamma-Glu-L-Lys-D-Ala-D-Ala) + di-trans,poly-cis-Undecaprenyl phosphate => MurAc(oyl-L-Ala-D-gamma-Glu-L-Lys-D-Ala-D-Ala)-diphospho-undecaprenol. UDPMurNAc(oyl-L-Ala-D-gamma-Glu-L-Lys-D-Ala-D-Ala) + di-trans,poly-cis-Undecaprenyl phosphate <=> UMP + MurAc(oyl-L-Ala-D-gamma-Glu-L-Lys-D-Ala-D-Ala)-diphospho-undecaprenol (R05629, EC 2.7.8.13). Catalysed by phospho-N-acetylmuramoyl-pentapeptide-transferase: Corgl_0758.
- MurAc(oyl-L-Ala-D-gamma-Glu-L-Lys-D-Ala-D-Ala)-diphospho-undecaprenol => Undecaprenyl-diphospho-N-acetylmuramoyl-(N-acetylglucosamine)-L-alanyl-gamma-D-glutamyl-L-lysyl-D-alanyl-D-alanine. MurAc(oyl-L-Ala-D-gamma-Glu-L-Lys-D-Ala-D-Ala)-diphospho-undecaprenol + UDP-N-acetyl-alpha-D-glucosamine <=> Undecaprenyl-diphospho-N-acetylmuramoyl-(N-acetylglucosamine)-L-alanyl-gamma-D-glutamyl-L-lysyl-D-alanyl-D-alanine + UDP (R05662, EC 2.4.1.227). Catalysed by UDP-N-acetylglucosamine--N-acetylmuramyl-(pentapeptide) pyrophosphoryl-undecaprenol N-acetylglucosamine transferase: Corgl_0761.
- Undecaprenyl-diphospho-N-acetylmuramoyl-(N-acetylglucosamine)-L-alanyl-gamma-D-glutamyl-L-lysyl-D-alanyl-D-alanine => Undecaprenyl-diphospho-N-acetylmuramoyl-(N-acetylglucosamine)-L-alanyl-D-isoglutaminyl-L-lysyl-D-alanyl-D-alanine. ATP + Undecaprenyl-diphospho-N-acetylmuramoyl-(N-acetylglucosamine)-L-alanyl-gamma-D-glutamyl-L-lysyl-D-alanyl-D-alanine + Ammonia <=> ADP + Orthophosphate + Undecaprenyl-diphospho-N-acetylmuramoyl-(N-acetylglucosamine)-L-alanyl-D-isoglutaminyl-L-lysyl-D-alanyl-D-alanine (R05030, EC 6.3.5.13). Catalysed by lipid II isoglutaminyl synthase (glutamine-hydrolysing): Corgl_1608; lipid II isoglutaminyl synthase (glutamine-hydrolysing): Corgl_1607.
- UDP-N-acetylmuramoyl-L-alanyl-gamma-D-glutamyl-meso-2,6-diaminopimelate + D-Alanyl-D-alanine => UDP-N-acetylmuramoyl-L-alanyl-D-glutamyl-6-carboxy-L-lysyl-D-alanyl-D-alanine. ATP + UDP-N-acetylmuramoyl-L-alanyl-gamma-D-glutamyl-meso-2,6-diaminopimelate + D-Alanyl-D-alanine <=> ADP + Orthophosphate + UDP-N-acetylmuramoyl-L-alanyl-D-glutamyl-6-carboxy-L-lysyl-D-alanyl-D-alanine (R04617, EC 6.3.2.10). Catalysed by UDP-N-acetylmuramoyl-tripeptide--D-alanyl-D-alanine ligase: Corgl_0757.
- UDP-N-acetylmuramoyl-L-alanyl-D-glutamyl-6-carboxy-L-lysyl-D-alanyl-D-alanine + di-trans,poly-cis-Undecaprenyl phosphate => Undecaprenyl-diphospho-N-acetylmuramoyl-L-alanyl-D-glutamyl-meso-2,6-diaminopimeloyl-D-alanyl-D-alanine. UDP-N-acetylmuramoyl-L-alanyl-D-glutamyl-6-carboxy-L-lysyl-D-alanyl-D-alanine + di-trans,poly-cis-Undecaprenyl phosphate <=> UMP + Undecaprenyl-diphospho-N-acetylmuramoyl-L-alanyl-D-glutamyl-meso-2,6-diaminopimeloyl-D-alanyl-D-alanine (R05630, EC 2.7.8.13). Catalysed by phospho-N-acetylmuramoyl-pentapeptide-transferase: Corgl_0758.
- Undecaprenyl-diphospho-N-acetylmuramoyl-L-alanyl-D-glutamyl-meso-2,6-diaminopimeloyl-D-alanyl-D-alanine => Undecaprenyl-diphospho-N-acetylmuramoyl-(N-acetylglucosamine)-L-alanyl-D-glutamyl-meso-2,6-diaminopimeloyl-D-alanyl-D-alanine. Undecaprenyl-diphospho-N-acetylmuramoyl-L-alanyl-D-glutamyl-meso-2,6-diaminopimeloyl-D-alanyl-D-alanine + UDP-N-acetyl-alpha-D-glucosamine <=> Undecaprenyl-diphospho-N-acetylmuramoyl-(N-acetylglucosamine)-L-alanyl-D-glutamyl-meso-2,6-diaminopimeloyl-D-alanyl-D-alanine + UDP (R05032, EC 2.4.1.227). Catalysed by UDP-N-acetylglucosamine--N-acetylmuramyl-(pentapeptide) pyrophosphoryl-undecaprenol N-acetylglucosamine transferase: Corgl_0761.
- UDP-N-acetyl-3-(1-carboxyvinyl)-D-glucosamine => UDP-N-acetylmuramate. UDP-N-acetylmuramate + NADP+ <=> UDP-N-acetyl-3-(1-carboxyvinyl)-D-glucosamine + NADPH + H+ (R03192, EC 1.3.1.98). Catalysed by UDP-N-acetylmuramate dehydrogenase: Corgl_0210, Corgl_0763.
- D-Alanine <=> D-Alanyl-D-alanine. ATP + 2 D-Alanine <=> ADP + Orthophosphate + D-Alanyl-D-alanine (R01150, EC 6.3.2.4). Catalysed by D-alanine-D-alanine ligase: Corgl_1497, Corgl_1794.
- di-trans,poly-cis-Undecaprenol => di-trans,poly-cis-Undecaprenyl phosphate. ATP + di-trans,poly-cis-Undecaprenol <=> ADP + di-trans,poly-cis-Undecaprenyl phosphate (R05626, EC 2.7.1.66). Catalysed by undecaprenol kinase: Corgl_0834.
- trans,trans-Farnesyl diphosphate => di-trans,poly-cis-Undecaprenyl diphosphate. trans,trans-Farnesyl diphosphate + 8 Isopentenyl diphosphate <=> di-trans,poly-cis-Undecaprenyl diphosphate + 8 Diphosphate (R06447, EC 2.5.1.31). Catalysed by undecaprenyl diphosphate synthase: Corgl_0888.
- di-trans,poly-cis-Undecaprenyl diphosphate => di-trans,poly-cis-Undecaprenyl phosphate. di-trans,poly-cis-Undecaprenyl diphosphate + H2O <=> di-trans,poly-cis-Undecaprenyl phosphate + Orthophosphate (R05627, EC 3.6.1.27). Catalysed by undecaprenyl-diphosphatase: Corgl_0512.

[Other genes on the map]
- Corgl_0367: peptidase S11 D-alanyl-D-alanine carboxypeptidase 1 [K07258; EC 3.4.16.4]
- Corgl_0760: cell cycle protein [K03588; EC 2.4.99.28]
- Corgl_0856: peptidoglycan glycosyltransferase [K05515; EC 3.4.16.4]
- Corgl_0857: peptidoglycan glycosyltransferase [K05837; EC 2.4.99.28]
- Corgl_1656: peptidoglycan glycosyltransferase [K03588; EC 2.4.99.28]

[Compounds on the reference map, across all species]
UDP-N-acetyl-alpha-D-glucosamine; D-Alanine; trans,trans-Farnesyl diphosphate; UDP-N-acetylmuramoyl-L-alanyl-D-glutamate; D-Alanyl-D-alanine; UDP-N-acetylmuramate; UDP-N-acetylmuramoyl-L-alanine; di-trans,poly-cis-Undecaprenyl diphosphate; UDP-N-acetyl-3-(1-carboxyvinyl)-D-glucosamine; UDPMurNAc(oyl-L-Ala-D-gamma-Glu-L-Lys-D-Ala-D-Ala); MurAc(oyl-L-Ala-D-gamma-Glu-L-Lys-D-Ala-D-Ala)-diphospho-undecaprenol; UDP-N-acetylmuramoyl-L-alanyl-gamma-D-glutamyl-meso-2,6-diaminopimelate; UDP-N-acetylmuramoyl-L-alanyl-D-glutamyl-6-carboxy-L-lysyl-D-alanyl-D-alanine; UDP-N-acetylmuramoyl-L-alanyl-gamma-D-glutamyl-L-lysine; Undecaprenyl-diphospho-N-acetylmuramoyl-(N-acetylglucosamine)-L-alanyl-gamma-D-glutamyl-L-lysyl-D-alanyl-D-alanine; Undecaprenyl-diphospho-N-acetylmuramoyl-(N-acetylglucosamine)-L-alanyl-D-isoglutaminyl-L-lysyl-D-alanyl-D-alanine; Undecaprenyl-diphospho-N-acetylmuramoyl-(N-acetylglucosamine)-L-alanyl-D-isoglutaminyl-L-lysyl-(glycyl)5-D-alanyl-D-alanine; Crosslinked peptidoglycan; Undecaprenyl-diphospho-N-acetylmuramoyl-L-alanyl-D-glutamyl-meso-2,6-diaminopimeloyl-D-alanyl-D-alanine; Undecaprenyl-diphospho-N-acetylmuramoyl-(N-acetylglucosamine)-L-alanyl-D-glutamyl-meso-2,6-diaminopimeloyl-D-alanyl-D-alanine; Undecaprenyl-diphospho-N-acetylmuramoyl-(N-acetylglucosamine)-L-alanyl-D-isoglutaminyl-L-lysyl-(glycyl)-D-alanyl-D-alanine; Undecaprenyl-diphospho-N-acetylmuramoyl-(N-acetylglucosamine)-L-alanyl-D-isoglutaminyl-L-lysyl-(glycyl)3-D-alanyl-D-alanine; Undecaprenyl-diphospho-N-acetylmuramoyl-(N-acetylglucosamine)-L-alanyl-gamma-D-glutamyl-L-lysyl-(L-alanyl-L-alanyl)-D-alanyl-D-alanine; Undecaprenyl-diphospho-N-acetylmuramoyl-(N-acetylglucosamine)-L-alanyl-gamma-D-glutamyl-L-lysyl-(L-alanyl)-D-alanyl-D-alanine; di-trans,poly-cis-Undecaprenyl phosphate; di-trans,poly-cis-Undecaprenol; UDP-N-acetyl-alpha-D-muramoyl-L-alanyl-L-glutamate

This pathway is Peptidoglycan biosynthesis - Coriobacterium glomerans.
KEGG pathway cgo00550
Class: Metabolism > Glycan biosynthesis and metabolism

Peptidoglycan is a macromolecule made of long aminosugar strands cross-linked by short peptides. It forms the cell wall in bacteria surrounding the cytoplasmic membrane. The glycan strands are typically comprised of repeating N-acetylglucosamine (GlcNAc) and N-acetylmuramic acid (MurNAc) disaccharides. Each MurNAc is linked to a peptide of three to five amino acid residues. Disaccharide subunits are first assembled on the cytoplasmic side of the bacterial membrane on a polyisoprenoid anchor (lipid I and II). Polymerization of disaccharide subunits by transglycosylases and cross-linking of glycan strands by transpeptidases occur on the other side of the membrane. Bacterial cell wall biosynthesis inhibitors form a major class of antibiotics.

[Related pathways]
- D-Amino acid metabolism; Amino sugar and nucleotide sugar metabolism; Terpenoid backbone biosynthesis
